Organism: Pseudoclavibacter terrae. Proteins placed by automatic annotation (unreviewed entries).

Sub-pathway: menaquinol from 1,4-dihydroxy-2-naphthoate
Step 1 of 2: 1,4-dihydroxy-2-naphthoate polyprenyltransferase (EC 2.5.1.74). Genes: menA (F8O03_11505, A0A7J5B1K1)
  an all-trans-polyprenyl diphosphate + 1,4-dihydroxy-2-naphthoate + H(+) = a 2-demethylmenaquinol + CO2 + diphosphate [RHEA:26478]
Step 2 of 2: demethylmenaquinone methyltransferase (EC 2.1.1.163). Genes: menG (F8O03_11555, A0A7J5B234)
  a 2-demethylmenaquinol + S-adenosyl-L-methionine = a menaquinol + S-adenosyl-L-homocysteine + H(+) [RHEA:42640]

Not placed at a step:
Member: o-succinylbenzoate synthase (EC 4.2.1.113). Genes: menC (F8O03_11480, A0A7J5B2T8)
  (1R,6R)-6-hydroxy-2-succinyl-cyclohexa-2,4-diene-1-carboxylate = 2-succinylbenzoate + H2O [RHEA:10196]
Member: 2-succinyl-5-enolpyruvyl-6-hydroxy-3-cyclohexene-1-carboxylic-acid synthase (EC 2.2.1.9). Genes: menD (F8O03_11520, A0A7J5B1L8)
  isochorismate + 2-oxoglutarate + H(+) = 5-enolpyruvoyl-6-hydroxy-2-succinyl-cyclohex-3-ene-1-carboxylate + CO2 [RHEA:25593]
Member: 1,4-dihydroxy-2-naphthoyl-CoA synthase (EC 4.1.3.36). Genes: menB (F8O03_11490, A0A7J5B1K3)
  2-succinylbenzoyl-CoA + H(+) = 1,4-dihydroxy-2-naphthoyl-CoA + H2O [RHEA:26562]

Pathway: menaquinone biosynthesis (quinol/quinone metabolism) in Pseudoclavibacter terrae.
